Acetyl-CoA biosynthesis in Phytophthora infestans

Class: Metabolic intermediate biosynthesis. Proteins placed by automatic annotation (unreviewed entries).

Sub-pathway: acetyl-CoA from acetate
Step 1 of 2: acetate kinase (EC 2.7.2.1). Genes: GN244_ATG07540 (A0A833TB11)
  acetate + ATP = acetyl phosphate + ADP [RHEA:11352]
